Organism: Pontixanthobacter gangjinensis. Proteins placed by automatic annotation (unreviewed entries).

Member: 3-deoxy-8-phosphooctulonate synthase (EC 2.5.1.55). Genes: kdsA (GRI36_02015, A0A6I4SIV7)
  D-arabinose 5-phosphate + phosphoenolpyruvate + H2O = 3-deoxy-alpha-D-manno-2-octulosonate-8-phosphate + phosphate [RHEA:14053]

Pathway: lipopolysaccharide biosynthesis (bacterial outer membrane biogenesis) in Pontixanthobacter gangjinensis.
